Organism: Zea mays CML69
Source: MaizeGDB_E2P2_CML69 E2P2 pathway table (computationally predicted pathway/genome database)

Reaction steps:
1. D-myo-inositol (1,4,5)-trisphosphate + ATP => H+ + D-myo-inositol (1,4,5,6)-tetrakisphosphate + ADP (EC 2.7.1.151)
   no enzyme is linked to this step in the database
2. D-myo-inositol (1,4,5,6)-tetrakisphosphate + ATP => H+ + D-myo-inositol 1,3,4,5,6-pentakisphosphate + ADP (EC 2.7.1.151)
   enzyme: inositol-polyphosphate multikinase, encoded by Zm00020ab050340, Zm00020ab077260, Zm00020ab245810, Zm00020ab316830, Zm00020ab390960, Zm00020ab402290, Zm00020ab402300
3. ATP + D-myo-inositol 1,3,4,5,6-pentakisphosphate => ADP + phytate + H+ (EC 2.7.1.158)
   enzyme: inositol-pentakisphosphate 2-kinase, encoded by Zm00020ab068220, Zm00020ab440090
4. D-myo-inositol (1,4,5,6)-tetrakisphosphate + ATP => H+ + D-myo-inositol (1,2,4,5,6)-pentakisphosphate + ADP (EC 2.7.1)
   no enzyme is linked to this step in the database
   follows step 1

Genes (9): Zm00020ab050340, Zm00020ab077260, Zm00020ab245810, Zm00020ab316830, Zm00020ab390960, Zm00020ab402290, Zm00020ab402300, Zm00020ab068220, Zm00020ab440090

Pathway name: lipid-dependent phytate biosynthesis I (via Ins(1,4,5)P3)

Identifier: PWY-4541
Synonyms: lipid-dependent phytic acid biosynthesis I (via Ins(1,4,5)P3); lipid-dependent InsP6 biosynthesis I (via Ins(1,4,5)P3)
Pathway class: Cyclitol Degradation; Cyclitols Biosynthesis
Linked pathways: D-myo-inositol 1,3,4,5,6-pentakisphosphate -> lipid-dependent phytate biosynthesis II (via Ins(1,3,4)P3); D-myo-inositol (1,4,5)-trisphosphate -> phospholipases

Summary (from the reference record of this pathway):
General Information: Phytate (phytic acid) is the most abundant myo-inositol phosphate (hexakisphosphate) in plant cells. Phytate serves as a storage form of myo-inositol, phosphate and mineral nutrients for utilization during seed germination and seedling growth. It is deposited within single-membrane storage organelles referred to as protein bodies and is usually present as mixed complexes with minerals (K+, Mg2+, Ca2+, Fe2+, Zn2+) known as phytin [PMID 11590064, 8744268]. Up to 80% of the total seed phosphorus is stored in phytin [PMID 15700415]. Although phytate is found in large quantities in seeds, it is also present in other plant tissues and organs such as pollen, roots, tuber and turions (for review see [PMID 14568069]). The potential of phytate to form very stable complexes with mineral and proteins confers upon this molecule its notorious antinutritional properties. Humans and monogastric animals lack the hydrolytic phytases in their digestive tract. Therefore, the high concentrations of phytate in food grains and its ability to chelate mineral cations compromise mineral absorption. Undigested phytate in animal waste also contributes to eutrophication and environmental phosphorus pollution [PMID 11590064, 11906835]. Currently, little is known of the biosynthesis of phytate. There appears to be several routes of synthesis: a lipid-dependent route which uses Ins(1,4,5)P3 produced from phosphatidylinositol 4,5-biphosphate hydrolysis by phospholipase C (see phospholipases), and a lipid-independent route relying on the phosphorylation of myo-inositol or Ins(3)P. This Pathway in Plants: In this pathway, phytate is obtained from the successive phosphorylation of Ins(1,4,5)P3. This latter compound is released from PtdIns(4,5)P2 (phosphatidylinositol 4,5-biphosphate) by the action of a specific phospholipase C. The following phosphorylation steps are catalyzed by two enzymes: an Ins(1,4,5)P3 3-/5-/6-kinase, which in Arabidopsis thaliana is encoded by two genes, AtIPK2α andAtIPK2β; and an inositol polyphosphate 2-kinase, encoded by the Arabidopsis AtIPK1 gene. All of these proteins can catalyze the conversion of several inositol phosphates.
